Organism: Amborella trichopoda. Proteins placed by automatic annotation (unreviewed entries).

Sub-pathway: AMP from adenine
Step 1 of 1: adenine phosphoribosyltransferase (EC 2.4.2.7). Genes: AMTR_s00137p00101330 (W1NES7), AMTR_s00086p00140110 (W1P4H9)
  AMP + diphosphate = 5-phospho-alpha-D-ribose 1-diphosphate + adenine [RHEA:16609]

Sub-pathway: AMP from adenosine
Step 1 of 1: adenosine kinase (EC 2.7.1.20). Genes: AMTR_s00148p00092860 (W1PML3)
  adenosine + ATP = AMP + ADP + H(+) [RHEA:20824]

Pathway: AMP biosynthesis via salvage pathway (purine metabolism) in Amborella trichopoda.
